Organism: Spodoptera exigua. Proteins placed by automatic annotation (unreviewed entries).

Sub-pathway: riboflavin from 2-hydroxy-3-oxobutyl phosphate and 5-amino-6-(D-ribitylamino)uracil
Step 1 of 2: 6,7-dimethyl-8-ribityllumazine synthase (EC 2.5.1.78). Genes: HW555_014287 (A0A835G418)
  (2S)-2-hydroxy-3-oxobutyl phosphate + 5-amino-6-(D-ribitylamino)uracil = 6,7-dimethyl-8-(1-D-ribityl)lumazine + phosphate + 2 H2O + H(+) [RHEA:26152]

Pathway: riboflavin biosynthesis (cofactor biosynthesis) in Spodoptera exigua.
